A KEGG organism pathway
Organism: Sphingomonas bisphenolicum (Prokaryotes > Bacteria > Alphaproteobacteria > Sphingomonas)
Derived from the reference map by orthology, which does not show that the pathway is active here.

## Reaction sequence 1
Step 1: UDP => dUDP. dUDP + Thioredoxin disulfide + H2O <=> Thioredoxin + UDP (R02018, EC 1.17.4.1). Catalysed by ribonucleoside-diphosphate reductase alpha chain: SBA_ch1_07810; ribonucleoside-diphosphate reductase beta chain: SBA_ch1_07830.
Step 2: dUDP <=> dUTP. ATP + dUDP <=> ADP + dUTP (R02331, EC 2.7.4.6). Catalysed by nucleoside-diphosphate kinase: ndk (SBA_ch1_15300).
Step 3: dUTP => dUMP. dUTP + H2O <=> dUMP + Diphosphate (R02100, EC 3.6.1.23). Catalysed by dUTP diphosphatase: dut (SBA_ch1_12830).
Step 4: dUMP => dTMP. dUMP + 5,10-Methylenetetrahydrofolate <=> Dihydrofolate + dTMP (R02101, EC 2.1.1.45). Catalysed by thymidylate synthase: thyA (SBA_ch1_22520).
Step 5: dTMP => dTDP. ATP + dTMP <=> ADP + dTDP (R02094, EC 2.7.4.9). Catalysed by dTMP kinase: tmk (SBA_ch1_23650).
Step 6: dTDP <=> dTTP. ATP + dTDP <=> ADP + dTTP (R02093, EC 2.7.4.6). Catalysed by nucleoside-diphosphate kinase: ndk.

## Reaction sequence 2
Step 1: UMP <=> UDP. ATP + UMP <=> ADP + UDP (R00158, EC 2.7.4.22). Catalysed by uridylate kinase: pyrH (SBA_ch1_17090).
Step 2: UDP <=> UTP. ATP + UDP <=> ADP + UTP (R00156, EC 2.7.4.6). Catalysed by nucleoside-diphosphate kinase: ndk.
Step 3: UTP => CTP. ATP + UTP + Ammonia <=> ADP + Orthophosphate + CTP (R00571, EC 6.3.4.2). Catalysed by CTP synthase: pyrG (SBA_ch1_17510). Alternatively: ATP + UTP + L-Glutamine + H2O <=> ADP + Orthophosphate + CTP + L-Glutamate (R00573, EC 6.3.4.2). Catalysed by CTP synthase: pyrG.
Step 4: CTP <=> CDP. ATP + CDP <=> ADP + CTP (R00570, EC 2.7.4.6). Catalysed by nucleoside-diphosphate kinase: ndk.

## Reaction sequence 3
Step 1: ADP => dADP. dADP + Thioredoxin disulfide + H2O <=> Thioredoxin + ADP (R02017, EC 1.17.4.1). Catalysed by ribonucleoside-diphosphate reductase alpha chain: SBA_ch1_07810; ribonucleoside-diphosphate reductase beta chain: SBA_ch1_07830.
Step 2: dADP => dATP. ATP + dADP <=> ADP + dATP (R01137, EC 2.7.4.6). Catalysed by nucleoside-diphosphate kinase: ndk.
Step 3: New starting compound: GDP => dGDP. dGDP + Thioredoxin disulfide + H2O <=> GDP + Thioredoxin (R02019, EC 1.17.4.1). Catalysed by ribonucleoside-diphosphate reductase alpha chain: SBA_ch1_07810; ribonucleoside-diphosphate reductase beta chain: SBA_ch1_07830.
Step 4: dGDP => dGTP. ATP + dGDP <=> ADP + dGTP (R01857, EC 2.7.4.6). Catalysed by nucleoside-diphosphate kinase: ndk.
Step 5: New starting compound: CDP => dCDP. dCDP + Thioredoxin disulfide + H2O <=> Thioredoxin + CDP (R02024, EC 1.17.4.1). Catalysed by ribonucleoside-diphosphate reductase alpha chain: SBA_ch1_07810; ribonucleoside-diphosphate reductase beta chain: SBA_ch1_07830.
Step 6: dCDP <=> dCTP. ATP + dCDP <=> ADP + dCTP (R02326, EC 2.7.4.6). Catalysed by nucleoside-diphosphate kinase: ndk.
Step 7: New starting compound: UDP => dUDP. Reaction R02018 (SBA_ch1_07810, SBA_ch1_07830), as in step 1 of reaction sequence 1.
Step 8: dUDP <=> dUTP. Reaction R02331 (ndk), as in step 2 of reaction sequence 1.

## Reaction sequence 4
Step 1: L-Glutamine => Carbamoyl phosphate. 2 ATP + L-Glutamine + HCO3- + H2O <=> 2 ADP + Orthophosphate + L-Glutamate + Carbamoyl phosphate (R00575, EC 6.3.5.5). Catalysed by carbamoyl-phosphate synthase large subunit: carB (SBA_ch1_30250); carbamoyl-phosphate synthase small subunit: carA (SBA_ch1_30280).
Step 2: Carbamoyl phosphate => N-Carbamoyl-L-aspartate. Carbamoyl phosphate + L-Aspartate <=> Orthophosphate + N-Carbamoyl-L-aspartate (R01397, EC 2.1.3.2). Catalysed by aspartate carbamoyltransferase catalytic subunit: pyrB (SBA_ch1_34460).
Step 3: N-Carbamoyl-L-aspartate <=> (S)-Dihydroorotate. (S)-Dihydroorotate + H2O <=> N-Carbamoyl-L-aspartate (R01993, EC 3.5.2.3). Catalysed by dihydroorotase: pyrC_1 (SBA_ch1_25550), pyrC_2 (SBA_ch1_34470).
Step 4: (S)-Dihydroorotate <=> Orotate. (S)-Dihydroorotate + Quinone <=> Orotate + Hydroquinone (R01868, EC 1.3.5.2). Catalysed by dihydroorotate dehydrogenase: pyrD (SBA_ch1_08840).
Step 5: Orotate + 5-Phospho-alpha-D-ribose 1-diphosphate <=> Orotidine 5'-phosphate. Orotidine 5'-phosphate + Diphosphate <=> Orotate + 5-Phospho-alpha-D-ribose 1-diphosphate (R01870, EC 2.4.2.10). Catalysed by orotate phosphoribosyltransferase: pyrE (SBA_ch1_03940).
Step 6: Orotidine 5'-phosphate => UMP. Orotidine 5'-phosphate <=> UMP + CO2 (R00965, EC 4.1.1.23). Catalysed by orotidine-5'-phosphate decarboxylase: pyrF (SBA_ch1_20970).

## Further reactions
- 3-Oxopropanoate => 3-Hydroxypropanoate. 3-Hydroxypropanoate + NADP+ <=> 3-Oxopropanoate + NADPH + H+ (R09289, EC 1.1.1.-). Catalysed by 3-hydroxypropanoate dehydrogenase: SBA_ch2_0520.
- dUMP => dUDP. ATP + dUMP <=> ADP + dUDP (R02098, EC 2.7.4.9). Catalysed by dTMP kinase: tmk.
- Deoxyuridine => dUMP. ATP + Deoxyuridine <=> ADP + dUMP (R02099, EC 2.7.1.21). Catalysed by thymidine kinase: tdk (SBA_ch1_17630).
- Thymidine => dTMP. ATP + Thymidine <=> ADP + dTMP (R01567, EC 2.7.1.21). Catalysed by thymidine kinase: tdk.
- dTTP => dTMP. dTTP + H2O <=> dTMP + Diphosphate (R11323, EC 3.6.1.9, 3.6.1.-). Catalysed by nucleoside triphosphate diphosphatase: mazG (SBA_ch1_23580); nucleoside triphosphate pyrophosphatase: SBA_ch1_04450, SBA_ch1_05630.
- UTP => UMP. UTP + H2O <=> UMP + Diphosphate (R00662, EC 3.6.1.9, 3.6.1.-). Catalysed by nucleoside triphosphate diphosphatase: mazG; nucleoside triphosphate pyrophosphatase: SBA_ch1_04450, SBA_ch1_05630.
- CTP => CMP. CTP + H2O <=> CMP + Diphosphate (R00515, EC 3.6.1.9, 3.6.1.-). Catalysed by nucleoside triphosphate diphosphatase: mazG; nucleoside triphosphate pyrophosphatase: SBA_ch1_04450, SBA_ch1_05630.
- CMP <=> CDP. ATP + CMP <=> ADP + CDP (R00512, EC 2.7.4.25). Catalysed by CMP/dCMP kinase: cmk (SBA_ch1_29260).
- dCMP <=> dCDP. ATP + dCMP <=> ADP + dCDP (R01665, EC 2.7.4.25). Catalysed by CMP/dCMP kinase: cmk.
- 2'-Deoxy-5-hydroxymethylcytidine-5'-diphosphate => 2'-Deoxy-5-hydroxymethylcytidine-5'-triphosphate. 2'-Deoxy-5-hydroxymethylcytidine-5'-diphosphate + ATP <=> 2'-Deoxy-5-hydroxymethylcytidine-5'-triphosphate + ADP (R00139, EC 2.7.4.6). Catalysed by nucleoside-diphosphate kinase: ndk.
- Deoxycytidine => Deoxyuridine. Deoxycytidine + H2O <=> Deoxyuridine + Ammonia (R02485, EC 3.5.4.5). Catalysed by cytidine deaminase: SBA_ch1_32090.
- dCTP => dUTP. dCTP + H2O <=> dUTP + Ammonia (R02325, EC 3.5.4.13). Catalysed by dCTP deaminase: dcd (SBA_ch1_32100).
- Cytidine => Uridine. Cytidine + H2O <=> Uridine + Ammonia (R01878, EC 3.5.4.5). Catalysed by cytidine deaminase: SBA_ch1_32090.

## Compounds on the reference map, across all species
UDP; DNA; RNA; CMP; CTP; L-Glutamine; UTP; Urea; beta-Alanine; UMP; Uracil; CDP; 5-Phospho-alpha-D-ribose 1-diphosphate; Carbamoyl phosphate; Thymine; Thymidine; 3-Oxopropanoate; dCMP; Orotate; Uridine; (S)-Dihydroorotate; dTDP; dTMP; dUMP; Cytosine; Malonate; 5,6-Dihydrouracil; N-Carbamoyl-L-aspartate; dCTP; dTTP; dUTP; Cytidine; Deoxyuridine; 2-Deoxy-D-ribose 1-phosphate; dCDP; Barbiturate; Deoxycytidine; 3',5'-Cyclic CMP; 3-Hydroxypropanoate; Orotidine 5'-phosphate; Pseudouridine 5'-phosphate; (R)-3-Amino-2-methylpropanoate; dUDP; 3'-UMP; Carbamate; Pseudouridine; Methylmalonate; 2',3'-Cyclic CMP; 2',3'-Cyclic UMP; 5-Methylcytosine; 3-Ureidopropionate; 5-Hydroxymethyldeoxycytidylate; 5-Methylbarbiturate; 3'-CMP; P1,P4-Bis(5'-uridyl) tetraphosphate; 2'-Deoxy-5-hydroxymethylcytidine-5'-diphosphate; 2'-Deoxy-5-hydroxymethylcytidine-5'-triphosphate; 3-Oxo-3-ureidopropanoate; (Z)-3-Ureidoacrylate peracid; (Z)-3-Peroxyaminoacrylate; Aminoacrylate; Ureidoacrylate; 3-Oxo-3-ureidoisobutyrate; (R)-5,6-Dihydrothymine; (R)-3-Ureidoisobutyrate; 3',5'-Cyclic UMP

This pathway is Pyrimidine metabolism - Sphingomonas bisphenolicum.
KEGG pathway sbin00240
Class: Metabolism > Nucleotide metabolism

## Modules complete in this genome
- Pyrimidine ribonucleotide biosynthesis, UMP => UDP/UTP,CDP/CTP (M00052)
- Deoxyribonucleotide biosynthesis, ADP/GDP/CDP/UDP => dATP/dGTP/dCTP/dUTP (M00053)
- Pyrimidine deoxyribonucleotide biosynthesis, UDP => dTTP (M00938)

## Related pathways
- Pentose phosphate pathway; Arginine biosynthesis; Alanine, aspartate and glutamate metabolism; Valine, leucine and isoleucine degradation; beta-Alanine metabolism
